Pathway: Neuroactive ligand signaling - Corticium candelabrum
KEGG pathway cclm04082
Organism: Corticium candelabrum (Eukaryotes > Animals > other Metazoa > Poriferans)
Genes are placed on KEGG's reference pathway by orthology. The organism may not use every step.
Only part of this genome's gene assignments is listed here.
Class: Environmental Information Processing > Signaling molecules and interaction

Interactions and regulation (reference wiring, genes placed by orthology):
* L-Glutamate is linked to 134186383 [GRM3]/134181656 [GRM8], 134180829 [GRIA1]/134181236 [GRIA1]/134180826 [GRIA3] and 134180814 [GRIK1] (relation type not given).
* 134186383 [GRM3]/134181656 [GRM8] activates 134191718 [GNB5]/134177647 [GNAI]/134181936 [GNB1].
* 134191718 [GNB5]/134177647 [GNAI]/134181936 [GNB1] inhibits 134181856 [ADCY2]/134181679 [ADCY6]/134189400 [ADCY9].
* Sodium cation is linked to 134180829 [GRIA1]/134181236 [GRIA1]/134180826 [GRIA3] (relation type not given).
* 134181856 [ADCY2]/134181679 [ADCY6]/134189400 [ADCY9] is linked to 134185172 [PKA] via 3',5'-Cyclic AMP.
* L-Adrenaline/L-Noradrenaline is linked to 134193039 [SLC18A1_2] (relation type not given).
* Sodium cation/Calcium cation is linked to 134180814 [GRIK1] (relation type not given).
* Histamine is linked to 134193039 [SLC18A1_2] (relation type not given).
* 4-Aminobutanoate is linked to 134192340 [GABBR]/134196593 [GABBR] and 134187011 [GABRA]/134194151 [GABRB] (relation type not given).
* 134192340 [GABBR]/134196593 [GABBR] activates 134191718 [GNB5]/134177647 [GNAI]/134181936 [GNB1].
* Glycine is linked to 134193980 [GLRA1]/134193050 [GLRA3] (relation type not given).
* Cl- is linked to 134193980 [GLRA1]/134193050 [GLRA3] (relation type not given).
* ATP is linked to 134180635 [P2RX4] (relation type not given).
* Sodium cation/Calcium cation is linked to 134180635 [P2RX4] (relation type not given).
* Dopamine is linked to 134193039 [SLC18A1_2] (relation type not given).
* Serotonin is linked to 134195541 [SLC6A4] (relation type not given).
* Serotonin is linked to 134193039 [SLC18A1_2] (relation type not given).

Genes:
* 134185091: classical protein kinase C alpha type [K02677; EC 2.7.11.13]
* 134185172: protein kinase A [K04345; EC 2.7.11.11]
* 134181936: guanine nucleotide-binding protein G(I)/G(S)/G(T) subunit beta-1 [K04536]
* 134191718: guanine nucleotide-binding protein subunit beta-5 [K04539]
* 134186383: metabotropic glutamate receptor 8-like [K04606]
* 134181656: metabotropic glutamate receptor 8 [K04610]
* 134192340: gamma-aminobutyric acid type B receptor subunit 2-like isoform X1 [K04615]
* 134196593: gamma-aminobutyric acid type B receptor subunit 1-like isoform X1 [K04615]
* 134177647: guanine nucleotide-binding protein G(i) subunit alpha [K04630]
* 134195541: solute carrier family 6 (neurotransmitter transporter, serotonin) member 4 [K05037]
* 134187011: gamma-aminobutyric acid receptor subunit alpha [K05175]
* 134194151: gamma-aminobutyric acid receptor subunit beta [K05181]
* 134193980: glycine receptor alpha-1 [K05193]
* 134193050: glycine receptor alpha-3 [K05195]
* 134180829: glutamate receptor 3-like [K05197]
* 134181236: glutamate receptor 3-like [K05197]
* 134180826: glutamate receptor 3 [K05199]
* 134180814: glutamate receptor, ionotropic kainate 1 [K05201]
* 134180635: P2X purinoceptor 4-like [K05218]
* 134181856: adenylate cyclase 2 [K08042; EC 4.6.1.1]
* 134181679: adenylate cyclase 6 [K08046; EC 4.6.1.1]
* 134189400: adenylate cyclase 9 [K08049; EC 4.6.1.1]
* 134193039: MFS transporter, DHA1 family, solute carrier family 18 (vesicular amine transporter), member A1/2 [K08155]
